Protoporphyrin-IX biosynthesis in Virgisporangium aliadipatigenens

Class: Porphyrin-containing compound metabolism. Proteins placed by automatic annotation (unreviewed entries).

Sub-pathway: 5-aminolevulinate from L-glutamyl-tRNA(Glu)
Step 1 of 2: glutamyl-tRNA reductase (EC 1.2.1.70). Genes: hemA (Val02_54520, A0A8J4DSW2)
  (S)-4-amino-5-oxopentanoate + tRNA(Glu) + NADP(+) = L-glutamyl-tRNA(Glu) + NADPH + H(+) [RHEA:12344]
Step 2 of 2: glutamate-1-semialdehyde 2,1-aminomutase (EC 5.4.3.8). Genes: hemL_1 (Val02_41780, A0A8J4DSJ2)
  (S)-4-amino-5-oxopentanoate = 5-aminolevulinate [RHEA:14265]

Sub-pathway: coproporphyrinogen-III from 5-aminolevulinate
Step 1 of 4: porphobilinogen synthase (EC 4.2.1.24). Genes: hemB (Val02_54490, A0A8J3YRS4)
  2 5-aminolevulinate = porphobilinogen + 2 H2O + H(+) [RHEA:24064]
Step 4 of 4: uroporphyrinogen decarboxylase (EC 4.1.1.37). Genes: hemE (Val02_87600, A0A8J3YU02)
  uroporphyrinogen III + 4 H(+) = coproporphyrinogen III + 4 CO2 [RHEA:19865]
